MapMan bin: External stimuli response > light > UV-A/blue light > phototropin-mediated photoperception > phototropin signalling factor (PKS)
Species: Allium sativum
Database: MapMan bin assignment (PLAZA 5.0)
Identifier: 26.1.2.2.3
Parent bin: External stimuli response > light > UV-A/blue light > phototropin-mediated photoperception

Genes assigned to this bin (1):
- Asa8G00442
